Phospholipid metabolism in Sphingobacterium siyangense

Class: Lipid metabolism. Proteins placed by automatic annotation (unreviewed entries).

Member: acyl phosphate:glycerol-3-phosphate acyltransferase (EC 2.3.1.275). Genes: plsY (BCY89_17895, A0A420FCT6)
  an acyl phosphate + sn-glycerol 3-phosphate = a 1-acyl-sn-glycero-3-phosphate + phosphate [RHEA:34075]
Member: phosphate acyltransferase (EC 2.3.1.274). Genes: plsX (BCY89_24390, A0A420G348)
  a fatty acyl-[ACP] + phosphate = an acyl phosphate + holo-[ACP] [RHEA:42292]
